Organism: Homo sapiens
Evidence: text mining, prediction, high-throughput screens or automatic expansion of pathway diagrams; not curated as such by hand

Text-mined or predicted regulation:
RUNX1 (Runt-related transcription factor 1) regulates transcription of [this gene product] [PAZAR, DoRothEA confidence D; PMID 20019798]
Transcription factors without a cited paper, each regulates transcription of [this gene product]: BDP1, CTCF, EP300, GATA1, POLR3A, TBP [ENCODE-proximal]; CEBPA, E2F4, EGR1, ETS1, GATA2, HNF4A, STAT1, TAL1, ZNF263 [PAZAR, DoRothEA confidence D]; SNAPC4 [ReMap, DoRothEA confidence D]

Target: GSTA4
Identifier: O15217
Protein name: Glutathione S-transferase A4